GMP biosynthesis in Pyrobaculum ferrireducens

Class: Purine metabolism. Proteins placed by automatic annotation (unreviewed entries).

Sub-pathway: GMP from XMP (L-Gln route)
Step 1 of 1: GMP synthase (glutamine-hydrolyzing) (EC 6.3.5.2). Genes: guaA (P186_1259, G7VCZ9)
  XMP + L-glutamine + ATP + H2O = GMP + L-glutamate + AMP + diphosphate + 2 H(+) [RHEA:11680]
